Nutrient uptake > metal homeostasis > iron > iron storage > iron transporter (PIC)
Oryza alta, MapMan bin assignment (PLAZA 5.0)

Identifier: 25.4.2.4.2
Parent bin: Nutrient uptake > metal homeostasis > iron > iron storage

Genes assigned to this bin (4):
GWHGAZTO016901 GWHGAZTO039731 GWHGAZTO068641 GWHGAZTO088526
